L-tryptophan biosynthesis in Hyunsoonleella pacifica

Class: Amino-acid biosynthesis. Proteins placed by automatic annotation (unreviewed entries).

Sub-pathway: L-tryptophan from chorismate
Step 2 of 5: anthranilate phosphoribosyltransferase (EC 2.4.2.18). Genes: trpD (EYD46_15490, A0A4Q9FNI8)
  N-(5-phospho-beta-D-ribosyl)anthranilate + diphosphate = 5-phospho-alpha-D-ribose 1-diphosphate + anthranilate [RHEA:11768]
Step 4 of 5: indole-3-glycerol-phosphate synthase (EC 4.1.1.48). Genes: trpC (EYD46_15485, A0A4V2JAQ2)
  1-(2-carboxyphenylamino)-1-deoxy-D-ribulose 5-phosphate + H(+) = (1S,2R)-1-C-(indol-3-yl)glycerol 3-phosphate + CO2 + H2O [RHEA:23476]
Step 5 of 5: tryptophan synthase (EC 4.2.1.20). Genes: trpA (EYD46_15470, A0A4Q9FKD2)
  (1S,2R)-1-C-(indol-3-yl)glycerol 3-phosphate + L-serine = D-glyceraldehyde 3-phosphate + L-tryptophan + H2O [RHEA:10532]
Step 5 of 5: tryptophan synthase (EC 4.2.1.20); phosphoribosylanthranilate isomerase (EC 5.3.1.24). Genes: trpB (EYD46_15480, A0A4Q9FNQ9)
  (1S,2R)-1-C-(indol-3-yl)glycerol 3-phosphate + L-serine = D-glyceraldehyde 3-phosphate + L-tryptophan + H2O [RHEA:10532]
  N-(5-phospho-beta-D-ribosyl)anthranilate = 1-(2-carboxyphenylamino)-1-deoxy-D-ribulose 5-phosphate [RHEA:21540]
